Type II secretion/Type IV pili in Reichenbachiella BKB1-1

Genome GCF_025502585.1 (Bacteroidota); 2 of 27 orthologous groups present.

- PilF, Type IV pilus assembly pilotin PilF, contains TPR repeats (COG3063): N6H18_RS01530 (WP_262310084.1, 226 aa), N6H18_RS03800 (WP_262310507.1, 734 aa), N6H18_RS04330 (WP_262310610.1, 585 aa), N6H18_RS07630 (WP_262311243.1, 580 aa), N6H18_RS08865 (WP_262311479.1, 618 aa), N6H18_RS18435 (WP_262309756.1, 689 aa)
- PilJ, PilJ domain of type IV pilus chemoreceptor PilJ (COG6004): N6H18_RS04955 (WP_262310727.1, 298 aa)
Not found in this genome: EpsS (COG6003), FimT (COG4970), GspC (COG3031), GspD (COG1450), GspE (COG2804), GspF (COG1459), GspL (COG4972), GspM (COG3166), GspN (COG6001), GspO (COG1989), GspO (COG2165), GspS (COG6002), ComE (COG4796), PulJ (COG4795), PilO (COG3167), FimV (COG3170), PilA (COG4969), PilE (COG4968), PilT (COG2805), PilV (COG4967), PilW (COG4966), PilX (COG4726), PilY1 (COG3419), PilX2 (COG6006), PilY2 (COG6005)
